MapMan bin: Phytohormone action > cytokinin > perception and signal transduction > receptor protein (AHK)
Species: Aquilegia oxysepala
Database: MapMan bin assignment (PLAZA 5.0)
Identifier: 11.4.2.1
Parent bin: Phytohormone action > cytokinin > perception and signal transduction

Genes assigned to this bin (3):
- Aqoxy3G04024
- Aqoxy4G02228
- Aqoxy5G03326
